Organism: Glycine max
Source: MapMan bin assignment (MapMan store resource 533)

Genes assigned to this bin (5):
LOC100800452 LOC100798009 glyma.12g228000 LOC100809896 LOC100799062

MapMan bin: Solute transport > carrier-mediated transport > CDF superfamily > CaCA family > cation exchanger (NCL/EF-CAX)
Identifier: 24.2.9.1.4
Parent bin: Solute transport > carrier-mediated transport > CDF superfamily > CaCA family
